A KEGG organism pathway
Organism: Sphingomonas nostoxanthinifaciens (Prokaryotes > Bacteria > Alphaproteobacteria > Sphingomonas)
The steps and any description are KEGG's general ones. This genome's genes are matched to them by orthology.
Only part of this genome's gene assignments is listed here.

[Genes]
ligD (K8P63_11140): DNA ligase D [K01971; EC 6.5.1.1]
ligD (K8P63_17180): DNA ligase D [K01971; EC 6.5.1.1]
K8P63_05235: Ku protein [K10979]
K8P63_11135: Ku protein [K10979]
K8P63_17165: Ku protein [K10979]

This pathway is Non-homologous end-joining - Sphingomonas nostoxanthinifaciens.
KEGG pathway snos03450
Class: Genetic Information Processing > Replication and repair
